Viral carcinogenesis - Rhinolophus ferrumequinum (greater horseshoe bat)
KEGG pathway rfq05203
Organism: Rhinolophus ferrumequinum (greater horseshoe bat) (Eukaryotes > Animals > Mammals > Chiroptera)
Derived from the reference map by orthology, which does not show that the pathway is active here.
Class: Human Diseases > Cancer: overview

Interactions and regulation (reference wiring, genes placed by orthology):
  Key: -> activation, -| inhibition, => induced expression, =| repressed expression, --- binding, -+- dissociation, ..> indirect effect, -/- lost interaction, ... state change.
  MDM2/117033422 [MDM2] -| TP53
  CREBBP/EP300 -| TP53
  PSMC1/117027993 [PSMC1] -| RB1

Genes:
  PKM (117023019): pyruvate kinase PKM isoform X1 [K00873; EC 2.7.1.40]
  PIK3CD (117027443): phosphatidylinositol 4,5-bisphosphate 3-kinase catalytic subunit delta isoform isoform X1 [K00922; EC 2.7.1.153]
  PIK3CA (117035064): phosphatidylinositol 4,5-bisphosphate 3-kinase catalytic subunit alpha isoform [K00922; EC 2.7.1.153]
  PIK3CB (117037029): phosphatidylinositol 4,5-bisphosphate 3-kinase catalytic subunit beta isoform [K00922; EC 2.7.1.153]
  117033399: LOW QUALITY PROTEIN: cyclin-dependent kinase 1-like [K02087; EC 2.7.11.22, 2.7.11.23]
  CDK1 (117036470): cyclin-dependent kinase 1 [K02087; EC 2.7.11.22, 2.7.11.23]
  CDK4 (117029166): cyclin-dependent kinase 4 isoform X1 [K02089; EC 2.7.11.22]
  CDK6 (117012188): cyclin-dependent kinase 6 isoform X1 [K02091; EC 2.7.11.22]
  ATP6V0D2 (117033554): V-type H+-transporting ATPase subunit d [K02146]
  ATP6V0D1 (117035287): V-type H+-transporting ATPase subunit d [K02146]
  BAD (117030073): bcl2-associated agonist of cell death [K02158]
  BAX (117034548): apoptosis regulator BAX isoform X1 [K02159]
  CASP3 (117021507): caspase-3 isoform X1 [K02187; EC 3.4.22.56]
  CDK2 (117029388): cyclin-dependent kinase 2 isoform X1 [K02206; EC 2.7.11.22]
  CHEK1 (117017223): serine/threonine-protein kinase Chk1 [K02216; EC 2.7.11.1]
  POLB (117021735): DNA polymerase beta [K02330; EC 2.7.7.7, 4.2.99.-]
  NFKB1 (117022439): nuclear factor NF-kappa-B p105 subunit isoform X1 [K02580]
  PIK3R1 (117024531): phosphatidylinositol 3-kinase regulatory subunit alpha isoform X1 [K02649]
  PIK3R3 (117027160): phosphoinositide-3-kinase regulatory subunit alpha/beta/delta [K02649]
  PIK3R2 (117038261): phosphatidylinositol 3-kinase regulatory subunit beta isoform X1 [K02649]
  117013636: GTPase HRas-like [K02833]
  HRAS (117029835): LOW QUALITY PROTEIN: GTPase HRas [K02833]
  PSMC1 (117023427): 26S proteasome regulatory subunit 4 [K03062]
  117027993: 26S proteasome regulatory subunit T2 [K03062]
  TBP (117019068): transcription initiation factor TFIID TATA-box-binding protein [K03120]
  TBPL1 (117020190): transcription initiation factor TFIID TATA-box-binding protein [K03120]
  TBPL2 (117023119): transcription initiation factor TFIID TATA-box-binding protein [K03120]
  GTF2A1 (117024175): transcription initiation factor TFIIA large subunit [K03122]
  GTF2A1L (117033049): transcription initiation factor TFIIA large subunit [K03122]
  GTF2A2 (117023077): transcription initiation factor TFIIA small subunit [K03123]
  117032741: transcription initiation factor TFIIA small subunit [K03123]
  GTF2B (117027766): transcription initiation factor TFIIB [K03124]
  GTF2E1 (117035779): transcription initiation factor TFIIE subunit alpha [K03136]
  GTF2E2 (117021674): transcription initiation factor TFIIE subunit beta [K03137]
  GTF2H1 (117030305): general transcription factor IIH subunit 1 [K03141]
  GTF2H2 (117025290): general transcription factor IIH subunit 2 [K03142]
  GTF2H3 (117017853): general transcription factor IIH subunit 3 isoform X1 [K03143]
  GTF2H4 (117020235): general transcription factor IIH subunit 4 [K03144]
  LTBR (117028187): tumor necrosis factor receptor superfamily member 3 [K03159]
  TRADD (117035237): tumor necrosis factor receptor type 1-associated DEATH domain protein isoform X1 [K03171]
  TRAF1 (117032180): TNF receptor-associated factor 1 [K03172]
  TRAF2 (117031652): TNF receptor-associated factor 2 [K03173; EC 2.3.2.27]
  TRAF3 (117023550): TNF receptor-associated factor 3 isoform X1 [K03174]
  CDC20 (117027007): cell division cycle protein 20 homolog [K03363]
  SKP2 (117025370): S-phase kinase-associated protein 2 [K03875]
  C3 (117037783): complement C3 [K03990]
  CCR3 (117036986): C-C chemokine receptor type 3 [K04178]
  CCR4 (117037132): C-C chemokine receptor type 4 [K04179]
  CCR5 (117036950): C-C chemokine receptor type 5 [K04180]
  CCR8 (117037052): C-C chemokine receptor type 8 [K04183]
  PRKACB (117027001): cAMP-dependent protein kinase catalytic subunit beta isoform X1 [K04345; EC 2.7.11.11]
  PRKACA (117037860): cAMP-dependent protein kinase catalytic subunit alpha [K04345; EC 2.7.11.11]
  GRB2 (117013296): growth factor receptor-bound protein 2 [K04364]
  MAPK1 (117017296): mitogen-activated protein kinase 1 [K04371; EC 2.7.11.24]
  ATF4 (117028134): cyclic AMP-dependent transcription factor ATF-4 [K04374]
  SRF (117020288): serum response factor isoform X1 [K04378]
  RAC1 (117016447): ras-related C3 botulinum toxin substrate 1 [K04392]
  CDC42 (117026985): cell division control protein 42 homolog isoform X1 [K04393]
  CASP8 (117025976): caspase-8 [K04398; EC 3.4.22.61]
  MAPKAPK2 (117015230): MAP kinase-activated protein kinase 2 [K04443; EC 2.7.11.1]
  JUN (117027175): transcription factor AP-1 [K04448]
  ATF2 (117025773): cyclic AMP-dependent transcription factor ATF-2 isoform X1 [K04450]
  TP53 (117013763): cellular tumor antigen p53 [K04451]
  NFKB2 (117035904): nuclear factor NF-kappa-B p100 subunit [K04469]
  CREBBP (117019455): CREB-binding protein isoform X1 [K04498; EC 2.3.1.48]
  EP300 (117028155): histone acetyltransferase p300 [K04498; EC 2.3.1.48]
  CCND1 (117030194): G1/S-specific cyclin-D1 [K04503]
  RHOA (117036663): transforming protein RhoA [K04513]
  RBL1 (117016167): retinoblastoma-like protein 1 isoform X1 [K04681]
  CDKN2B (117032140): cyclin-dependent kinase 4 inhibitor B [K04685]
  STAT3 (117013100): signal transducer and activator of transcription 3 isoform X1 [K04692]
  IRF9 (117022771): interferon regulatory factor 9 isoform X1 [K04693]
  NFKBIA (117024116): NF-kappa-B inhibitor alpha [K04734]
  RELA (117030742): transcription factor p65 isoform X1 [K04735]
  IL6ST (117024735): interleukin-6 receptor subunit beta isoform X1 [K05060]
  IRF3 (117035039): interferon regulatory factor 3 isoform X1 [K05411]
  ACTN1 (117023069): alpha-actinin-1 isoform X1 [K05699]
  ACTN4 (117034404): alpha-actinin-4 isoform X1 [K05699]
  SRC (117015911): proto-oncogene tyrosine-protein kinase Src isoform X1 [K05704; EC 2.7.10.2]
  PXN (117017469): paxillin [K05760]
  SCIN (117012051): adseverin [K05768]
  GSN (117031762): gelsolin isoform X1 [K05768]
  LYN (117033683): tyrosine-protein kinase Lyn isoform X1 [K05854; EC 2.7.10.2]
  SYK (117031968): tyrosine-protein kinase SYK [K05855; EC 2.7.10.2]
  CREB1 (117025697): cyclic AMP-responsive element-binding protein 1 isoform X1 [K05870]
  RBPJL (117015637): recombining binding protein suppressor of hairless-like protein [K06053]
  RBPJ (117022159): recombining binding protein suppressor of hairless isoform X1 [K06053]
  KAT2A (117013110): histone acetyltransferase KAT2A isoform X1 [K06062; EC 2.3.1.48]
  KAT2B (117036954): histone acetyltransferase KAT2B [K06062; EC 2.3.1.48]
  SNW1 (117022904): LOW QUALITY PROTEIN: SNW domain-containing protein 1 [K06063]
  HDAC2 (117020431): histone deacetylase 2 [K06067; EC 3.5.1.98]
  HDAC1 (117027584): histone deacetylase 1 [K06067; EC 3.5.1.98]
  RB1 (117021434): retinoblastoma-associated protein [K06618]
  117032138: cyclin-dependent kinase inhibitor 2A [K06621]
  CDKN1B (117029064): cyclin-dependent kinase inhibitor 1B [K06624]
  CDKN1A (117020319): cyclin-dependent kinase inhibitor 1 [K06625]
  CCNE2 (117033712): LOW QUALITY PROTEIN: G1/S-specific cyclin-E2 [K06626]
  CCNE1 (117034270): G1/S-specific cyclin-E1 isoform X1 [K06626]
  CCNA1 (117021444): cyclin-A1 isoform X1 [K06627]
  CCNA2 (117037817): cyclin-A2 [K06627]
  YWHAE (117013260): 14-3-3 protein epsilon isoform X1 [K06630]
  MDM2 (117029053): E3 ubiquitin-protein ligase Mdm2 [K06643; EC 2.3.2.27]
  117033422: E3 ubiquitin-protein ligase Mdm2 [K06643; EC 2.3.2.27]
  MAD1L1 (117016701): mitotic spindle assembly checkpoint protein MAD1 isoform X1 [K06679]
  117015736: class I histocompatibility antigen, Gogo-B*0101 alpha chain-like [K06751]
  117016891: H-2 class I histocompatibility antigen, Q8 alpha chain-like isoform X1 [K06751]
  117017037: BOLA class I histocompatibility antigen, alpha chain BL3-7-like [K06751]
  117017804: patr class I histocompatibility antigen, A-126 alpha chain-like [K06751]
  117018545: popy Class I histocompatibility antigen, A-1 alpha chain-like [K06751]
  117018863: patr class I histocompatibility antigen, A-126 alpha chain-like isoform X1 [K06751]
  117019974: popy Class I histocompatibility antigen, A-1 alpha chain-like isoform X1 [K06751]
  117020241: patr class I histocompatibility antigen, A-126 alpha chain-like [K06751]
  117020242: class I histocompatibility antigen, Gogo-B*0102 alpha chain-like isoform X1 [K06751]
  117020243: class I histocompatibility antigen, Gogo-B*0102 alpha chain-like isoform X1 [K06751]
  117020244: class I histocompatibility antigen, Gogo-B*0103 alpha chain-like isoform X1 [K06751]
  117020250: class I histocompatibility antigen, Gogo-B*0101 alpha chain-like [K06751]
  117020264: HLA class I histocompatibility antigen, A alpha chain-like [K06751]
  117020383: patr class I histocompatibility antigen, A-126 alpha chain-like isoform X1 [K06751]
  IKBKG (117020791): NF-kappa-B essential modulator isoform X1 [K07210]
  KRAS (117028978): GTPase KRas isoform X1 [K07827]
  NRAS (117014672): GTPase NRas [K07828]
  RASA2 (117036947): ras GTPase-activating protein 2 isoform X1 [K08053]
  HPN (117034958): serine protease hepsin [K08665; EC 3.4.21.106]
  CREB5 (117012438): cyclic AMP-responsive element-binding protein 5 isoform X1 [K09047]
  CREB3L4 (117015251): cyclic AMP-responsive element-binding protein 3-like protein 4 isoform X1 [K09048]
  CREB3L2 (117018063): cyclic AMP-responsive element-binding protein 3-like protein 2 isoform X1 [K09048]
  CREB3L1 (117031331): cyclic AMP-responsive element-binding protein 3-like protein 1 [K09048]
  CREB3 (117031476): cyclic AMP-responsive element-binding protein 3 [K09048]
  CREB3L3 (117037901): cyclic AMP-responsive element-binding protein 3-like protein 3 isoform X1 [K09048]
  ATF6B (117016491): cyclic AMP-dependent transcription factor ATF-6 beta [K09049]
  REL (117033215): proto-oncogene c-Rel isoform X1 [K09254]
  IRF7 (117030454): interferon regulatory factor 7 isoform X1 [K09447]
  DNAJA3 (117019602): DnaJ homolog subfamily A member 3 [K09504]
  TRAF5 (117014270): TNF receptor-associated factor 5 [K09849]
  PMAIP1 (117011794): phorbol-12-myristate-13-acetate-induced protein 1 [K10131]
  CCND2 (117028515): G1/S-specific cyclin-D2 [K10151]
  CCND3 (117017078): G1/S-specific cyclin-D3 isoform X1 [K10152]
  UBE3A (117018814): ubiquitin-protein ligase E3A isoform X1 [K10587; EC 2.3.2.26]
  DDB1 (117029867): DNA damage-binding protein 1 [K10610]
  UBR4 (117027391): E3 ubiquitin-protein ligase UBR4 [K10691; EC 2.3.2.27]
  JAK1 (117026596): tyrosine-protein kinase JAK1 [K11217; EC 2.7.10.2]
  JAK3 (117038244): tyrosine-protein kinase JAK3 isoform X1 [K11218; EC 2.7.10.2]
  117014072: signal transducer and activator of transcription 5A [K11223]
  STAT5B (117014073): signal transducer and activator of transcription 5B [K11224]
  H2BN1 (117013955): histone H2B-like [K11252]
  117014497: histone H2B type 2-F-like [K11252]
  117014501: histone H2B type 2-E [K11252]
  117014502: histone H2B type 2-E [K11252]
  117014581: histone H2B type 1-C/E/F/G/I-like [K11252]
  117014845: histone H2B type 1-A [K11252]
  117014955: histone H2B type 1-A-like [K11252]
  117015256: histone H2B type 2-E [K11252]
  117015314: histone H2B type 1-M isoform X1 [K11252]
  117015328: histone H2B type 1-C/E/F/G/I [K11252]
  117015329: histone H2B type 1-C/E/F/G/I [K11252]
  117015330: histone H2B type 1-C/E/F/G/I [K11252]
  117015332: histone H2B type 1-C/E/F/G/I [K11252]
  117015333: histone H2B type 1-K [K11252]
  117015334: histone H2B type 1-C/E/F/G/I [K11252]
  117015335: histone H2B type 1-C/E/F/G/I [K11252]
  117015336: histone H2B type 2-F-like [K11252]
  117015337: histone H2B type 1-C/E/F/G/I [K11252]
  117015338: histone H2B type 1-N [K11252]
  117015339: histone H2B type 1-C/E/F/G/I [K11252]
  117017973: late histone H2B.L4 [K11252]
  117020202: histone H2B type 1-M-like [K11252]
  117024595: histone H2B subacrosomal variant-like [K11252]
  117037305: histone H2B type F-M-like [K11252]
  117037393: late histone H2B.L4-like [K11252]
  117037457: late histone H2B.L4-like [K11252]
  117014301: histone H4 [K11254]
  117014503: histone H4 [K11254]
  117014504: histone H4 [K11254]
  117015341: histone H4 [K11254]
  117015342: histone H4 [K11254]
  117015343: histone H4 [K11254]
  117015344: histone H4 [K11254]
  117015346: histone H4 [K11254]
  117015347: histone H4 [K11254]
  117015350: histone H4 [K11254]
  117015351: histone H4 [K11254]
  117015352: histone H4 [K11254]
  117028652: LOW QUALITY PROTEIN: histone H4 [K11254]
  HDAC3 (117016952): LOW QUALITY PROTEIN: histone deacetylase 3 [K11404; EC 3.5.1.98]
  HDAC8 (117025997): histone deacetylase 8 isoform X1 [K11405; EC 3.5.1.98]
  HDAC5 (117012926): histone deacetylase 5 isoform X1 [K11406; EC 3.5.1.98]
  HDAC4 (117025827): histone deacetylase 4 isoform X1 [K11406; EC 3.5.1.98]
  HDAC6 (117026183): histone deacetylase 6 isoform X1 [K11407; EC 3.5.1.98]
  HDAC7 (117028269): histone deacetylase 7 isoform X1 [K11408; EC 3.5.1.98]
  HDAC9 (117012448): histone deacetylase 9 isoform X1 [K11409; EC 3.5.1.98]
  HDAC11 (117038429): LOW QUALITY PROTEIN: histone deacetylase 11 [K11418; EC 3.5.1.98]
  DDX3X (117021563): ATP-dependent RNA helicase DDX3X isoform X1 [K11594; EC 5.6.2.7]
  CHD4 (117028503): chromodomain-helicase-DNA-binding protein 4 isoform X1 [K11643; EC 5.6.2.-]
  USP7 (117019566): ubiquitin carboxyl-terminal hydrolase 7 isoform X1 [K11838; EC 3.4.19.12]
  DLG1 (117034744): disks large homolog 1 isoform X1 [K12076]
  EGR2 (117035958): early growth response protein 2 [K12496]
  EGR3 (117038406): early growth response protein 3 [K12497]
  BAK1 (117020728): bcl-2 homologous antagonist/killer [K14021]
  VDAC3 (117021686): voltage-dependent anion-selective channel protein 3 isoform X1 [K15041]
  VAC14 (117034432): vacuole morphology and inheritance protein 14 [K15305]
  RANBP1 (117017577): Ran-binding protein 1 [K15306]
  SND1 (117018065): staphylococcal nuclease domain-containing protein 1 [K15979]
  MRPS18B (117020256): small subunit ribosomal protein S18b, mitochondrial [K16174]
  SCRIB (117033830): protein scribble [K16175]
  EIF2AK2 (117032767): interferon-induced, double-stranded RNA-activated protein kinase [K16195; EC 2.7.11.1]
  YWHAB (117015612): 14-3-3 protein beta/alpha [K16197]
  YWHAQ (117033201): 14-3-3 protein theta [K16197]
  YWHAZ (117033560): 14-3-3 protein zeta/delta [K16197]
  YWHAH (117017534): 14-3-3 protein eta [K16198]
  YWHAG (117024800): 14-3-3 protein gamma [K16198]
  RBL2 (117034416): retinoblastoma-like protein 2 isoform X1 [K16332]
  HDAC10 (117029135): polyamine deacetylase HDAC10 isoform X1 [K18671; EC 3.5.1.98]
